Organism: Streptomyces auratus AGR0001. Proteins placed by automatic annotation (unreviewed entries).

Member: aldose 1-epimerase (EC 5.1.3.3). Genes: SU9_009980 (J1S293)
  alpha-D-glucose = beta-D-glucose [RHEA:10264]

Pathway: hexose metabolism (carbohydrate metabolism) in Streptomyces auratus AGR0001.
